# Thiamine metabolism - Cellulophaga algicola
KEGG pathway cao00730
Organism: Cellulophaga algicola (Prokaryotes > Bacteria > Bacteroidota > Cellulophaga)
Derived from the reference map by orthology, which does not show that the pathway is active here.
Class: Metabolism > Metabolism of cofactors and vitamins

[Thiamine biosynthesis, prokaryotes, AIR (+ DXP/tyrosine) => TMP/TPP (module M00127, partly present)]
(1) Sulfur-carrier protein => Adenylyl-[sulfur-carrier protein]. Reaction R07459. No gene is listed for this step.
(2) Adenylyl-[sulfur-carrier protein] => Thiocarboxy-[sulfur-carrier protein]. Reaction R07461. No gene is listed for this step.
(3) New starting compound: L-Tyrosine => Iminoglycine. L-Tyrosine + S-Adenosyl-L-methionine + Reduced acceptor <=> Iminoglycine + 4-Cresol + 5'-Deoxyadenosine + L-Methionine + Acceptor (R10246, EC 4.1.99.19). Catalysed by 2-iminoacetate synthase: Celal_2679.
(4) 1-Deoxy-D-xylulose 5-phosphate + Iminoglycine + Thiocarboxy-[sulfur-carrier protein] => 2-[(2R,5Z)-2-Carboxy-4-methylthiazol-5(2H)-ylidene]ethyl phosphate. 1-Deoxy-D-xylulose 5-phosphate + Iminoglycine + Thiocarboxy-[sulfur-carrier protein] <=> 2-[(2R,5Z)-2-Carboxy-4-methylthiazol-5(2H)-ylidene]ethyl phosphate + Sulfur-carrier protein + 2 H2O (R10247, EC 2.8.1.10). Catalysed by thiazole synthase: Celal_2678.
(5) 2-[(2R,5Z)-2-Carboxy-4-methylthiazol-5(2H)-ylidene]ethyl phosphate => 2-(2-Carboxy-4-methylthiazol-5-yl)ethyl phosphate. Reaction R09977. No gene is listed for this step.
(6) New starting compound: Aminoimidazole ribotide => 4-Amino-2-methyl-5-(phosphooxymethyl)pyrimidine. Aminoimidazole ribotide + S-Adenosyl-L-methionine <=> 4-Amino-2-methyl-5-(phosphooxymethyl)pyrimidine + 5'-Deoxyadenosine + L-Methionine + Formate + CO (R03472, EC 4.1.99.17). Catalysed by phosphomethylpyrimidine synthase: Celal_2675.
(7) 4-Amino-2-methyl-5-(phosphooxymethyl)pyrimidine => 4-Amino-5-hydroxymethyl-2-methylpyrimidine diphosphate. ATP + 4-Amino-2-methyl-5-(phosphooxymethyl)pyrimidine <=> ADP + 4-Amino-5-hydroxymethyl-2-methylpyrimidine diphosphate (R04509, EC 2.7.4.7). Catalysed by hydroxymethylpyrimidine/phosphomethylpyrimidine kinase: Celal_1217.
(8) 4-Amino-5-hydroxymethyl-2-methylpyrimidine diphosphate + 2-(2-Carboxy-4-methylthiazol-5-yl)ethyl phosphate => Thiamin monophosphate. 4-Amino-5-hydroxymethyl-2-methylpyrimidine diphosphate + 2-(2-Carboxy-4-methylthiazol-5-yl)ethyl phosphate <=> Thiamin monophosphate + Diphosphate + CO2 (R10712, EC 2.5.1.3). Catalysed by thiamine-phosphate pyrophosphorylase: Celal_2676, Celal_2677.
(9) Thiamin monophosphate => Thiamin diphosphate. ATP + Thiamin monophosphate <=> ADP + Thiamin diphosphate (R00617, EC 2.7.4.16). Catalysed by thiamine-monophosphate kinase: Celal_1611.

[Thiamine salvage pathway, HMP/HET => TMP (module M00899, partly present)]
(1) 5-(2-Hydroxyethyl)-4-methylthiazole => 4-Methyl-5-(2-phosphooxyethyl)thiazole. Reaction R04448. No gene is listed for this step.
(2) New starting compound: 4-Amino-5-hydroxymethyl-2-methylpyrimidine => 4-Amino-2-methyl-5-(phosphooxymethyl)pyrimidine. ATP + 4-Amino-5-hydroxymethyl-2-methylpyrimidine <=> ADP + 4-Amino-2-methyl-5-(phosphooxymethyl)pyrimidine (R03471, EC 2.7.1.49). Catalysed by hydroxymethylpyrimidine/phosphomethylpyrimidine kinase: Celal_1217.
(3) 4-Amino-2-methyl-5-(phosphooxymethyl)pyrimidine => 4-Amino-5-hydroxymethyl-2-methylpyrimidine diphosphate. Reaction R04509 (Celal_1217), as in step 7 of module M00127.
(4) 4-Amino-5-hydroxymethyl-2-methylpyrimidine diphosphate + 4-Methyl-5-(2-phosphooxyethyl)thiazole => Thiamin monophosphate. 4-Amino-5-hydroxymethyl-2-methylpyrimidine diphosphate + 4-Methyl-5-(2-phosphooxyethyl)thiazole <=> Diphosphate + Thiamin monophosphate (R03223, EC 2.5.1.3). Catalysed by thiamine-phosphate pyrophosphorylase: Celal_2676, Celal_2677.

[Further reactions]
  Glycine => Iminoglycine. Glycine + Oxygen <=> Iminoglycine + Hydrogen peroxide (R07463, EC 1.4.3.19). Catalysed by glycine oxidase: Celal_0880.
  Thiamin monophosphate => Thiamine. Thiamin monophosphate + H2O <=> Thiamine + Orthophosphate (R02135, EC 3.1.3.1, 3.1.3.100). Catalysed by alkaline phosphatase: Celal_0297; ribosome biogenesis GTPase / thiamine phosphate phosphatase: Celal_2186.
  Thiamin diphosphate => Thiamin monophosphate. Thiamin diphosphate + H2O <=> Thiamin monophosphate + Orthophosphate (R00615, EC 3.6.1.-). Catalysed by ribosome biogenesis GTPase / thiamine phosphate phosphatase: Celal_2186.
  Thiamin diphosphate => Thiamin triphosphate. Thiamin diphosphate + ADP <=> Thiamin triphosphate + AMP (R11319, EC 2.7.4.3). Catalysed by adenylate kinase: Celal_0669, Celal_3186.
  D-Glyceraldehyde 3-phosphate + Pyruvate => 1-Deoxy-D-xylulose 5-phosphate. Pyruvate + D-Glyceraldehyde 3-phosphate <=> 1-Deoxy-D-xylulose 5-phosphate + CO2 (R05636, EC 2.2.1.7). Catalysed by 1-deoxy-D-xylulose-5-phosphate synthase: Celal_1759.
  [Enzyme]-cysteine + L-Cysteine => [Enzyme]-S-sulfanylcysteine. [Enzyme]-cysteine + L-Cysteine <=> [Enzyme]-S-sulfanylcysteine + L-Alanine (R07460, EC 2.8.1.7). Catalysed by cysteine desulfurase: Celal_2613.
